Glyoxylate cycle in Pectobacterium carotovorum subsp. carotovorum PC1

Class: Carbohydrate metabolism. Proteins placed by automatic annotation (unreviewed entries).

Sub-pathway: (S)-malate from isocitrate
Step 2 of 2: malate synthase (EC 2.3.3.9). Genes: PC1_3779 (C6DFQ5)
  glyoxylate + acetyl-CoA + H2O = (S)-malate + CoA + H(+) [RHEA:18181]
